L-cysteine biosynthesis in Circinella minor

Class: Amino-acid biosynthesis. Proteins placed by automatic annotation (unreviewed entries).

Sub-pathway: L-cysteine from L-homocysteine and L-serine
Step 1 of 2: cystathionine beta-synthase (EC 4.2.1.22). Genes: INT45_009500 (A0A8H7VJI0)
  L-homocysteine + L-serine = L,L-cystathionine + H2O [RHEA:10112]
